One subsystem of EMBL GEMs Phenylobacterium immobile ATCC 35973 strain E, a genome-scale metabolic model of Phenylobacterium immobile ATCC 35973 strain E: 16 reactions and 2 genes.
The model file names no subsystems; reactions are grouped by the subsystem or pathway that their identifiers have in BiGG, VMH, KEGG or MetaCyc, so a group may be only a fragment of its pathway.

- (R)-3-Hydroxyoctanoyl-[acyl-carrier protein] + CoA <-> Acyl carrier protein + (R)-Hydroxyoctanoyl-CoA in the cytosol. 3 Hydroxyacyl ACPCoA Transacylase, no gene assigned.
- (R)-Hydroxyoctanoyl-CoA + Medium-chain length Polyhydroxyalkanoate growing. -> CoA + C8:0-Medium-chain length Polyhydroxyalkanoate. in the cytosol. PHAPC80, encoded by WP_091742513.1.
- CoA + C8:0-Medium-chain length Polyhydroxyalkanoate. -> (R)-Hydroxyoctanoyl-CoA + Medium-chain length Polyhydroxyalkanoate growing. in the cytosol. DPHAPC80, no gene assigned.
- 3-Oxooctanoyl-CoA + H+ + NADPH <-> NADP+ + (R)-Hydroxyoctanoyl-CoA in the cytosol. 3R  3 Hydroxyacyl CoANADP oxidoreductase (EC 1.1.1.36), encoded by WP_091740796.1.
- (R)-Hydroxydecanoyl-CoA + Medium-chain length Polyhydroxyalkanoate growing. -> CoA + C10:0-Medium-chain length Polyhydroxyalkanoate. in the cytosol. PHAPC100, encoded by WP_091742513.1.
- CoA + C10:0-Medium-chain length Polyhydroxyalkanoate. -> (R)-Hydroxydecanoyl-CoA + Medium-chain length Polyhydroxyalkanoate growing. in the cytosol. DPHAPC100, no gene assigned.
- (R)-3-Hydroxydodecanoyl-CoA + Medium-chain length Polyhydroxyalkanoate growing. -> CoA + C12:0-Medium-chain length Polyhydroxyalkanoate. in the cytosol. PHAPC120, encoded by WP_091742513.1.
- CoA + C12:0-Medium-chain length Polyhydroxyalkanoate. -> (R)-3-Hydroxydodecanoyl-CoA + Medium-chain length Polyhydroxyalkanoate growing. in the cytosol. DPHAPC120, no gene assigned.
- (R)-Hydroxydodecanoyl-5-en-CoA + Medium-chain length Polyhydroxyalkanoate growing. -> CoA + C12:1-Medium-chain length Polyhydroxyalkanoate. in the cytosol. PHAPC121, encoded by WP_091742513.1.
- CoA + C12:1-Medium-chain length Polyhydroxyalkanoate. -> (R)-Hydroxydodecanoyl-5-en-CoA + Medium-chain length Polyhydroxyalkanoate growing. in the cytosol. DPHAPC121, no gene assigned.
- (R)-3-hydroxytetradecanoyl-coa + Medium-chain length Polyhydroxyalkanoate growing. -> CoA + C14:0-Medium-chain length Polyhydroxyalkanoate. in the cytosol. PHAPC140, encoded by WP_091742513.1.
- CoA + C14:0-Medium-chain length Polyhydroxyalkanoate. -> (R)-3-hydroxytetradecanoyl-coa + Medium-chain length Polyhydroxyalkanoate growing. in the cytosol. DPHAPC140, no gene assigned.
- (R)-3-hydroxy-cis-myristol-7-eoyl-CoA + Medium-chain length Polyhydroxyalkanoate growing. -> CoA + C14:1-Medium-chain length Polyhydroxyalkanoate. in the cytosol. PHAPC141, encoded by WP_091742513.1.
- CoA + C14:1-Medium-chain length Polyhydroxyalkanoate. -> (R)-3-hydroxy-cis-myristol-7-eoyl-CoA + Medium-chain length Polyhydroxyalkanoate growing. in the cytosol. DPHAPC141, no gene assigned.
- (R)-Hydroxyhexanoyl-CoA + Medium-chain length Polyhydroxyalkanoate growing. -> CoA + C6:0-Medium-chain length Polyhydroxyalkanoate in the cytosol. PHAPC60, encoded by WP_091742513.1.
- CoA + C6:0-Medium-chain length Polyhydroxyalkanoate -> (R)-Hydroxyhexanoyl-CoA + Medium-chain length Polyhydroxyalkanoate growing. in the cytosol. DPHAPC60, no gene assigned.

Subsystem: PHAs Metabolism